Pathway: Pyrimidine metabolism - Tauraco erythrolophus (red-crested turaco)
KEGG pathway teo00240
Organism: Tauraco erythrolophus (red-crested turaco) (Eukaryotes > Animals > Birds > other Neoaves)
The steps and any description are KEGG's general ones. This genome's genes are matched to them by orthology.
Class: Metabolism > Nucleotide metabolism

[Pyrimidine ribonucleotide biosynthesis, UMP => UDP/UTP,CDP/CTP (module M00052, complete in this genome)]
1) UMP <=> UDP. ATP + UMP <=> ADP + UDP (R00158, EC 2.7.4.14). Catalysed by UMP-CMP kinase: CMPK1 (104375577); UMP-CMP kinase 2, mitochondrial: CMPK2 (104376734).
2) UDP <=> UTP. ATP + UDP <=> ADP + UTP (R00156, EC 2.7.4.6). Catalysed by nucleoside-diphosphate kinase: NME7 (104375188), 104380968, NME3 (104378631), NME6 (104384420), 104369921; adenylate/nucleoside-diphosphate kinase: AK9 (104375122).
3) UTP => CTP. ATP + UTP + Ammonia <=> ADP + Orthophosphate + CTP (R00571, EC 6.3.4.2). Catalysed by CTP synthase: CTPS1 (104380403), CTPS2 (104379979). Alternatively: ATP + UTP + L-Glutamine + H2O <=> ADP + Orthophosphate + CTP + L-Glutamate (R00573, EC 6.3.4.2). Catalysed by CTP synthase: CTPS1, CTPS2.
4) CTP <=> CDP. ATP + CDP <=> ADP + CTP (R00570, EC 2.7.4.6). Catalysed by nucleoside-diphosphate kinase: NME7, 104380968, NME3, NME6, 104369921; adenylate/nucleoside-diphosphate kinase: AK9.

[Deoxyribonucleotide biosynthesis, ADP/GDP/CDP/UDP => dATP/dGTP/dCTP/dUTP (module M00053, complete in this genome)]
1) ADP => dADP. dADP + Thioredoxin disulfide + H2O <=> Thioredoxin + ADP (R02017, EC 1.17.4.1). Catalysed by ribonucleoside-diphosphate reductase subunit M1: RRM1 (104373098); ribonucleoside-diphosphate reductase subunit M2: RRM2 (104371942), RRM2B (104377101).
2) dADP => dATP. ATP + dADP <=> ADP + dATP (R01137, EC 2.7.4.6). Catalysed by nucleoside-diphosphate kinase: NME7, 104380968, NME3, NME6, 104369921; adenylate/nucleoside-diphosphate kinase: AK9.
3) New starting compound: GDP => dGDP. dGDP + Thioredoxin disulfide + H2O <=> GDP + Thioredoxin (R02019, EC 1.17.4.1). Catalysed by ribonucleoside-diphosphate reductase subunit M1: RRM1; ribonucleoside-diphosphate reductase subunit M2: RRM2, RRM2B.
4) dGDP => dGTP. ATP + dGDP <=> ADP + dGTP (R01857, EC 2.7.4.6). Catalysed by nucleoside-diphosphate kinase: NME7, 104380968, NME3, NME6, 104369921; adenylate/nucleoside-diphosphate kinase: AK9.
5) New starting compound: CDP => dCDP. dCDP + Thioredoxin disulfide + H2O <=> Thioredoxin + CDP (R02024, EC 1.17.4.1). Catalysed by ribonucleoside-diphosphate reductase subunit M1: RRM1; ribonucleoside-diphosphate reductase subunit M2: RRM2, RRM2B.
6) dCDP <=> dCTP. ATP + dCDP <=> ADP + dCTP (R02326, EC 2.7.4.6). Catalysed by nucleoside-diphosphate kinase: NME7, 104380968, NME3, NME6, 104369921; adenylate/nucleoside-diphosphate kinase: AK9.
7) New starting compound: UDP => dUDP. dUDP + Thioredoxin disulfide + H2O <=> Thioredoxin + UDP (R02018, EC 1.17.4.1). Catalysed by ribonucleoside-diphosphate reductase subunit M1: RRM1; ribonucleoside-diphosphate reductase subunit M2: RRM2, RRM2B.
8) dUDP <=> dUTP. ATP + dUDP <=> ADP + dUTP (R02331, EC 2.7.4.6). Catalysed by nucleoside-diphosphate kinase: NME7, 104380968, NME3, NME6, 104369921; adenylate/nucleoside-diphosphate kinase: AK9.

[Pyrimidine deoxyribonucleotide biosynthesis, UDP => dTTP (module M00938, partly present)]
1) UDP => dUDP. Reaction R02018 (RRM1, RRM2, RRM2B), as in step 7 of module M00053.
2) dUDP <=> dUTP. Reaction R02331 (NME7, 104380968, NME3, NME6, 104369921, AK9), as in step 8 of module M00053.
3) dUTP => dUMP. dUTP + H2O <=> dUMP + Diphosphate (R02100, EC 3.6.1.23). Catalysed by dUTP diphosphatase: DUT (104381104).
4) dUMP => dTMP. dUMP + 5,10-Methylenetetrahydrofolate <=> Dihydrofolate + dTMP (R02101, EC 2.1.1.45). Catalysed by thymidylate synthase: TYMS (104383825).
5) dTMP => dTDP. Reaction R02094. No gene is listed for this step.
6) dTDP <=> dTTP. ATP + dTDP <=> ADP + dTTP (R02093, EC 2.7.4.6). Catalysed by nucleoside-diphosphate kinase: NME7, 104380968, NME3, NME6, 104369921; adenylate/nucleoside-diphosphate kinase: AK9.

[Pyrimidine degradation, uracil => beta-alanine, thymine => 3-aminoisobutanoate (module M00046, partly present)]
1) Uracil <=> 5,6-Dihydrouracil. Reaction R00978 or R00977. No gene is listed for this step.
2) 5,6-Dihydrouracil <=> 3-Ureidopropionate. 5,6-Dihydrouracil + H2O <=> 3-Ureidopropionate (R02269, EC 3.5.2.2). Catalysed by dihydropyrimidinase: DPYS (104374918).
3) 3-Ureidopropionate => beta-Alanine. 3-Ureidopropionate + H2O <=> beta-Alanine + CO2 + Ammonia (R00905, EC 3.5.1.6). Catalysed by beta-ureidopropionase: UPB1 (104375663).
4) New starting compound: Thymine <=> (R)-5,6-Dihydrothymine. Reaction R01415 or R11026. No gene is listed for this step.
5) (R)-5,6-Dihydrothymine <=> (R)-3-Ureidoisobutyrate. (R)-5,6-Dihydrothymine + H2O <=> (R)-3-Ureidoisobutyrate (R03055, EC 3.5.2.2). Catalysed by dihydropyrimidinase: DPYS.
6) (R)-3-Ureidoisobutyrate => (R)-3-Amino-2-methylpropanoate. (R)-3-Ureidoisobutyrate + H2O <=> (R)-3-Amino-2-methylpropanoate + CO2 + Ammonia (R04666, EC 3.5.1.6). Catalysed by beta-ureidopropionase: UPB1.

[Further reactions]
  (S)-Dihydroorotate <=> Orotate. (S)-Dihydroorotate + Quinone <=> Orotate + Hydroquinone (R01868, EC 1.3.5.2). Catalysed by dihydroorotate dehydrogenase: DHODH (104379036).
  Orotate + 5-Phospho-alpha-D-ribose 1-diphosphate <=> Orotidine 5'-phosphate. Orotidine 5'-phosphate + Diphosphate <=> Orotate + 5-Phospho-alpha-D-ribose 1-diphosphate (R01870, EC 2.4.2.10). Catalysed by uridine monophosphate synthetase: UMPS (104370322).
  Orotidine 5'-phosphate => UMP. Orotidine 5'-phosphate <=> UMP + CO2 (R00965, EC 4.1.1.23). Catalysed by uridine monophosphate synthetase: UMPS.
  UMP => Uridine. UMP + H2O <=> Uridine + Orthophosphate (R00963, EC 3.1.3.5). Catalysed by 5'-nucleotidase: NT5M (104381493), NT5C (104369973), 104377409, NT5C1A (104378328), NT5C1B (104379492), NT5C2 (104384630); 5'-nucleotidase: NT5E (104376390).
  Uridine => UMP. ATP + Uridine <=> ADP + UMP (R00964, EC 2.7.1.48). Catalysed by uridine kinase: UCK2 (104383663), UCK1 (104373897).
  Uracil <=> Pseudouridine 5'-phosphate. Uracil + D-Ribose 5-phosphate <=> Pseudouridine 5'-phosphate + H2O (R01055, EC 4.2.1.70). Catalysed by pseudouridylate synthase / pseudouridine kinase: 104374579.
  Uridine => UMP. UTP + Uridine <=> UDP + UMP (R00967). Catalysed by uridine kinase: UCK2, UCK1.
  Uridine => UMP. GTP + Uridine <=> GDP + UMP (R00968, EC 2.7.1.48). Catalysed by uridine kinase: UCK2, UCK1.
  Uridine => UMP. ITP + Uridine <=> IDP + UMP (R00970). Catalysed by uridine kinase: UCK2, UCK1.
  Uridine <=> Uracil. Uridine + Orthophosphate <=> Uracil + alpha-D-Ribose 1-phosphate (R01876, EC 2.4.2.3). Catalysed by uridine phosphorylase: UPP2 (104377713), UPP1 (104371029).
  Uridine => UMP. dGTP + Uridine <=> dGDP + UMP (R01880). Catalysed by uridine kinase: UCK2, UCK1.
  Uridine => UMP. dTTP + Uridine <=> dTDP + UMP (R02097). Catalysed by uridine kinase: UCK2, UCK1.
  Uridine => UMP. dCTP + Uridine <=> dCDP + UMP (R02327). Catalysed by uridine kinase: UCK2, UCK1.
  Uridine => UMP. dUTP + Uridine <=> dUDP + UMP (R02332). Catalysed by uridine kinase: UCK2, UCK1.
  UDP => UMP. UDP + H2O <=> UMP + Orthophosphate (R00155, EC 3.6.1.5, 3.6.1.6). Catalysed by apyrase: ENTPD1 (104381803), ENTPD8 (104377002), ENTPD3 (104372697), 104373952; ectonucleoside triphosphate diphosphohydrolase 5/6: ENTPD6 (104373450), ENTPD5 (104374260); soluble calcium-activated nucleotidase 1: CANT1 (104370127); ectonucleoside triphosphate diphosphohydrolase 4: ENTPD4 (104377745).
  dUMP => Deoxyuridine. dUMP + H2O <=> Deoxyuridine + Orthophosphate (R02102, EC 3.1.3.5, 3.1.3.89). Catalysed by 5'-nucleotidase: NT5M, NT5C, 104377409, NT5C1A, NT5C1B, NT5C2; 5'-deoxynucleotidase: HDDC2 (104378534); 5'-nucleotidase: NT5E.
  Deoxyuridine => dUMP. ATP + Deoxyuridine <=> ADP + dUMP (R02099, EC 2.7.1.21). Catalysed by thymidine kinase: TK1 (104370354), TK2 (104378909).
  Deoxyuridine <=> Uracil. Deoxyuridine + Orthophosphate <=> Uracil + 2-Deoxy-D-ribose 1-phosphate (R02484, EC 2.4.2.3). Catalysed by uridine phosphorylase: UPP2, UPP1.
  dTMP => Thymidine. dTMP + H2O <=> Thymidine + Orthophosphate (R01569, EC 3.1.3.5, 3.1.3.89). Catalysed by 5'-nucleotidase: NT5M, NT5C, 104377409, NT5C1A, NT5C1B, NT5C2; 5'-deoxynucleotidase: HDDC2; 5'-nucleotidase: NT5E.
  Thymidine => dTMP. ATP + Thymidine <=> ADP + dTMP (R01567, EC 2.7.1.21). Catalysed by thymidine kinase: TK1, TK2.
  dTDP => dTMP. dTDP + H2O <=> dTMP + Orthophosphate (R02092, EC 3.6.1.5). Catalysed by apyrase: ENTPD1, ENTPD8, ENTPD3, 104373952.
  dTTP => dTDP. dTTP + H2O <=> dTDP + Orthophosphate (R02095, EC 3.6.1.5). Catalysed by apyrase: ENTPD1, ENTPD8, ENTPD3, 104373952.
  dTTP => dTMP. dTTP + H2O <=> dTMP + Diphosphate (R11323, EC 3.6.1.9, 3.6.1.-). Catalysed by ectonucleotide pyrophosphatase/phosphodiesterase family member 1/3: ENPP1 (104377756), ENPP3 (104373408); putative bifunctional nucleoside triphosphate pyrophosphatase / methyltransferase: ASMTL (104381364).
  UTP => UDP. UTP + H2O <=> UDP + Orthophosphate (R00159, EC 3.6.1.5). Catalysed by apyrase: ENTPD1, ENTPD8, ENTPD3, 104373952.
  UTP => UMP. UTP + H2O <=> UMP + Diphosphate (R00662, EC 3.6.1.9, 3.6.1.-). Catalysed by ectonucleotide pyrophosphatase/phosphodiesterase family member 1/3: ENPP1, ENPP3; putative bifunctional nucleoside triphosphate pyrophosphatase / methyltransferase: ASMTL.
  CTP => CMP. CTP + H2O <=> CMP + Diphosphate (R00515, EC 3.6.1.9, 3.6.1.-). Catalysed by ectonucleotide pyrophosphatase/phosphodiesterase family member 1/3: ENPP1, ENPP3; putative bifunctional nucleoside triphosphate pyrophosphatase / methyltransferase: ASMTL.
  Cytidine => CMP. ATP + Cytidine <=> ADP + CMP (R00513, EC 2.7.1.48). Catalysed by uridine kinase: UCK2, UCK1.
  CMP => Cytidine. CMP + H2O <=> Cytidine + Orthophosphate (R00511, EC 3.1.3.5, 3.1.3.91). Catalysed by 5'-nucleotidase: NT5M, NT5C, 104377409, NT5C1A, NT5C1B, NT5C2; 5'-nucleotidase: NT5E; 7-methylguanosine nucleotidase: NT5C3B (104378343), NT5C3A (104374287).
  Cytidine => CMP. UTP + Cytidine <=> UDP + CMP (R00516). Catalysed by uridine kinase: UCK2, UCK1.
  CMP <=> CDP. ATP + CMP <=> ADP + CDP (R00512, EC 2.7.4.14). Catalysed by UMP-CMP kinase: CMPK1; UMP-CMP kinase 2, mitochondrial: CMPK2.
  CDP => CMP. CDP + H2O <=> CMP + Orthophosphate (R00514, EC 3.6.1.5). Catalysed by apyrase: ENTPD1, ENTPD8, ENTPD3, 104373952.
  dCMP => dUMP. dCMP + H2O <=> dUMP + Ammonia (R01663, EC 3.5.4.12). Catalysed by dCMP deaminase: DCTD (104373010).
  dCMP => Deoxycytidine. dCMP + H2O <=> Deoxycytidine + Orthophosphate (R01664, EC 3.1.3.5, 3.1.3.89). Catalysed by 5'-nucleotidase: NT5M, NT5C, 104377409, NT5C1A, NT5C1B, NT5C2; 5'-deoxynucleotidase: HDDC2; 5'-nucleotidase: NT5E.
  Deoxycytidine => dCMP. ATP + Deoxycytidine <=> ADP + dCMP (R01666, EC 2.7.1.74). Catalysed by deoxycitidine/deoxyadenosine/deoxyguanosine kinase: DCK (104377277), 104370950.
  dCMP <=> dCDP. ATP + dCMP <=> ADP + dCDP (R01665, EC 2.7.4.14). Catalysed by UMP-CMP kinase: CMPK1; UMP-CMP kinase 2, mitochondrial: CMPK2.
  2'-Deoxy-5-hydroxymethylcytidine-5'-diphosphate => 2'-Deoxy-5-hydroxymethylcytidine-5'-triphosphate. 2'-Deoxy-5-hydroxymethylcytidine-5'-diphosphate + ATP <=> 2'-Deoxy-5-hydroxymethylcytidine-5'-triphosphate + ADP (R00139, EC 2.7.4.6). Catalysed by nucleoside-diphosphate kinase: NME7, 104380968, NME3, NME6, 104369921.
  Cytidine => CMP. GTP + Cytidine <=> GDP + CMP (R00517, EC 2.7.1.48). Catalysed by uridine kinase: UCK2, UCK1.
  Cytidine => CMP. dATP + Cytidine <=> dADP + CMP (R01548). Catalysed by uridine kinase: UCK2, UCK1.
  Cytidine => CMP. dGTP + Cytidine <=> dGDP + CMP (R02091). Catalysed by uridine kinase: UCK2, UCK1.
  Cytidine => CMP. dCTP + Cytidine <=> dCDP + CMP (R02371). Catalysed by uridine kinase: UCK2, UCK1.
  Cytidine => CMP. dUTP + Cytidine <=> dUDP + CMP (R02372). Catalysed by uridine kinase: UCK2, UCK1.
  CTP => CDP. CTP + H2O <=> CDP + Orthophosphate (R00569, EC 3.6.1.5). Catalysed by apyrase: ENTPD1, ENTPD8, ENTPD3, 104373952.
  P1,P4-Bis(5'-uridyl) tetraphosphate => UTP. P1,P4-Bis(5'-uridyl) tetraphosphate + H2O <=> UTP + UMP (R00969, EC 3.6.1.17). Catalysed by bis(5'-nucleosidyl)-tetraphosphatase: NUDT2 (104369944).
  Pseudouridine => Pseudouridine 5'-phosphate. ATP + Pseudouridine <=> ADP + Pseudouridine 5'-phosphate (R03315, EC 2.7.1.83). Catalysed by pseudouridylate synthase / pseudouridine kinase: 104374579.

[Compounds on the reference map, across all species]
UDP; DNA; RNA; CMP; CTP; L-Glutamine; UTP; Urea; beta-Alanine; UMP; Uracil; CDP; 5-Phospho-alpha-D-ribose 1-diphosphate; Carbamoyl phosphate; Thymine; Thymidine; 3-Oxopropanoate; dCMP; Orotate; Uridine; (S)-Dihydroorotate; dTDP; dTMP; dUMP; Cytosine; Malonate; 5,6-Dihydrouracil; N-Carbamoyl-L-aspartate; dCTP; dTTP; dUTP; Cytidine; Deoxyuridine; 2-Deoxy-D-ribose 1-phosphate; dCDP; Barbiturate; Deoxycytidine; 3',5'-Cyclic CMP; 3-Hydroxypropanoate; Orotidine 5'-phosphate; Pseudouridine 5'-phosphate; (R)-3-Amino-2-methylpropanoate; dUDP; 3'-UMP; Carbamate; Pseudouridine; Methylmalonate; 2',3'-Cyclic CMP; 2',3'-Cyclic UMP; 5-Methylcytosine; 3-Ureidopropionate; 5-Hydroxymethyldeoxycytidylate; 5-Methylbarbiturate; 3'-CMP; P1,P4-Bis(5'-uridyl) tetraphosphate; 2'-Deoxy-5-hydroxymethylcytidine-5'-diphosphate; 2'-Deoxy-5-hydroxymethylcytidine-5'-triphosphate; 3-Oxo-3-ureidopropanoate; (Z)-3-Ureidoacrylate peracid; (Z)-3-Peroxyaminoacrylate; Aminoacrylate; Ureidoacrylate; 3-Oxo-3-ureidoisobutyrate; (R)-5,6-Dihydrothymine; (R)-3-Ureidoisobutyrate; 3',5'-Cyclic UMP

[Modules complete in this genome]
  Pyrimidine ribonucleotide biosynthesis, UMP => UDP/UTP,CDP/CTP (M00052)
  Deoxyribonucleotide biosynthesis, ADP/GDP/CDP/UDP => dATP/dGTP/dCTP/dUTP (M00053)

[Related pathways]
  Pentose phosphate pathway; Arginine biosynthesis; Alanine, aspartate and glutamate metabolism; Valine, leucine and isoleucine degradation; beta-Alanine metabolism
